One subsystem of AGORA2 Streptococcus cristatus ATCC 51100, a genome-scale metabolic model of Streptococcus cristatus ATCC 51100, version 2.01: 14 reactions and 14 genes.

1. glucose 6-phosphate dehydrogenase
   D-Glucose 6-phosphate + NADP+ => 6-phospho-D-glucono-1,5-lactone + H+ + NADPH  (cytosol)
   Genes: 889201.3.peg.23

2. 6-Phosphogluconolactonase, EC 3.1.1.31
   6-phospho-D-glucono-1,5-lactone + H2O => 6-Phospho-D-gluconate + H+  (cytosol)
   Genes: 889201.3.1202_32.peg

3. Phosphogluconate Dehydrogenase, EC 1.1.1.351, 1.1.1.44
   6-Phospho-D-gluconate + NADP+ => CO2 + NADPH + D-ribulose 5-phosphate(2-)  (cytosol)
   Genes: 889201.3.122_18.peg

4. Ribulose 5-Phosphate 3-Epimerase, EC 5.1.3.1
   D-ribulose 5-phosphate(2-) <=> D-xylulose 5-phosphate(2-)  (cytosol)
   Genes: g.3631.peg.1642 or g.3631.peg.780

5. Transketolase, EC 2.2.1.1
   alpha-D-Ribose 5-phosphate + D-xylulose 5-phosphate(2-) <=> Glyceraldehyde 3-phosphate + Sedoheptulose 7-phosphate  (cytosol)
   Genes: 889201.3.1035_42.peg

6. 2-Deoxy-D-ribose-5-phosphate acetaldehyde-lyase, EC 4.1.2.4
   2-deoxy-D-ribose 5-phosphate(2-) <=> Acetaldehyde + Glyceraldehyde 3-phosphate  (cytosol)
   Genes: g.3631.peg.385

7. Transketolase, EC 2.2.1.1
   D-Erythrose 4-phosphate + D-xylulose 5-phosphate(2-) <=> D-Fructose 6-phosphate + Glyceraldehyde 3-phosphate  (cytosol)
   Genes: 889201.3.1035_42.peg

8. ATPSedoheptulose 7-phosphate 1-phosphotransferase, EC 2.7.1.11
   ATP + Sedoheptulose 7-phosphate => ADP + H+ + Sedoheptulose 1,7-bisphosphate  (cytosol)
   Genes: g.3631.peg.20

9. Sedoheptulose 1,7-bisphosphate D-glyceraldehyde-3-phosphate-lyase, EC 4.1.2.13
   Sedoheptulose 1,7-bisphosphate <=> Dihydroxyacetone phosphate + D-Erythrose 4-phosphate  (cytosol)
   Genes: g.3631.peg.553

10. Ribose-5-Phosphate Isomerase, EC 5.3.1.6
   alpha-D-Ribose 5-phosphate <=> D-ribulose 5-phosphate(2-)  (cytosol)
   Genes: 889201.3.peg.1132

11. Phosphopentomutase, EC 5.4.2.-, 5.4.2.2, 5.4.2.7
   alpha-D-Ribose 1-phosphate <=> alpha-D-Ribose 5-phosphate  (cytosol)
   Genes: g.3631.peg.98

12. Phosphoribosylpyrophosphate Synthetase, EC 2.7.6.1
   ATP + alpha-D-Ribose 5-phosphate <=> AMP + H+ + 5-Phospho-alpha-D-ribose 1-diphosphate  (cytosol)
   Genes: g.3631.peg.1758 or g.3631.peg.427

13. Xylulokinase, EC 2.7.1.17
   ATP + D-xylulose => ADP + H+ + D-xylulose 5-phosphate(2-)  (cytosol)
   Genes: g.3631.peg.287

14. 2-Deoxy-D-Ribose 1-Phosphate 1, 5-Phosphomutase Ec:5.4.2.7
   2-Deoxy-D-ribose 1-phosphate <=> 2-deoxy-D-ribose 5-phosphate(2-)  (cytosol)
   Genes: g.3631.peg.98

Subsystem: Pentose phosphate pathway